A KEGG organism pathway
Organism: Paraburkholderia terricola (Prokaryotes > Bacteria > Betaproteobacteria > Paraburkholderia)
Genes are placed on KEGG's reference pathway by orthology. The organism may not use every step.
Only part of this genome's gene assignments is listed here.

Reactions:
* Phosphoenolpyruvate <=> 3-Phosphonopyruvate (R00661, EC 5.4.2.9). Catalysed by phosphoenolpyruvate phosphomutase: aepX (CUJ90_26940).
* 3-Phosphonopyruvate => Phosphonoacetaldehyde. 3-Phosphonopyruvate <=> Phosphonoacetaldehyde + CO2 (R04053, EC 4.1.1.82). Catalysed by phosphonopyruvate decarboxylase: aepY (CUJ90_26945).

This pathway is Biosynthesis of various antibiotics - Paraburkholderia terricola.
KEGG pathway pts00998
Class: Metabolism > Biosynthesis of other secondary metabolites
